Organism: Sesamum indicum

Inferred computationally, by protein orthology, from the curated rice pathway; names of forms and residue numbers follow that pathway's proteins.

Steps, following the curated links (steps without a link are placed after those that make their inputs):

Reaction 1: Carotene 7,8-desaturase
Reaction: O2 + hydrogen donor + neurosporene -> hydrogen acceptor + trans-lycopene + H2O
Compartment: plastid stroma
Catalyst: Homologues of zeta-carotene desaturase (LOC_OS07G10490.1), 9,9'-di-cis-zeta-carotene desaturase activity (EC 1.3.5.6)
Where:
  trans-lycopene = lycopene
  Homologues of zeta-carotene desaturase (LOC_OS07G10490.1) = any of SIN_1023642, LOC105172259
Next: step 2

Reaction 2: trans-lycopene->gamma-carotene
Reaction: trans-lycopene -> gamma-carotene
Compartment: plastid stroma
Catalyst: LYC
Next: step 3

Reaction 3: gamma-carotene->beta-carotene
Reaction: gamma-carotene -> beta-carotene
Compartment: plastid stroma
Catalyst: LYC

Reaction 4: zeaxanthin+NAD(P)H+H++O2->antheraxanthin+NAD(P)++H2O
Reaction: zeaxanthin + NAD(P)H + O2 + H+ -> antheraxanthin + NAD(P)+ + H2O
Compartment: plastid stroma
Where:
  NAD(P)H = any of NADH, NADPH
  NAD(P)+ = any of NAD+, NADP+
Next: step 5

Reaction 5: antheraxanthin+NAD(P)H+H++O2->violaxanthin+NAD(P)++H2O
Reaction: antheraxanthin + NAD(P)H + O2 + H+ -> violaxanthin + NAD(P)+ + H2O
Compartment: plastid stroma
Catalyst: SIN_1013792, zeaxanthin epoxidase activity (EC 1.14.15.21)
Where:
  violaxanthin = all-trans-violaxanthin
Next: step 6

Reaction 6: violaxanthin+L-ascorbate->antheraxanthin+L-dehydro-ascorbate+H2O
Reaction: violaxanthin + L-ascorbate -> antheraxanthin + L-dehydro-ascorbate + H2O
Compartment: plastid stroma
Catalyst: SIN_1025117 [cytosol], violaxanthin de-epoxidase activity (EC 1.23.5.1)
Next: step 5

Reaction 7: Geranylgeranyl-diphosphate geranylgeranyltransferase
Reaction: 2 geranylgeranyl diphosphate -> prephytoene diphosphate + PPi
Compartment: plastid stroma
Catalyst: PSY, 15-cis-phytoene synthase activity
Where:
  geranylgeranyl diphosphate = 2-trans,6-trans,10-trans-geranylgeranyl diphosphate
  prephytoene diphosphate = (1R,2R,3R)-prephytoene diphosphate
Next: step 8

Reaction 8: prephytoene diphosphate->phytoene+diphosphate
Reaction: prephytoene diphosphate -> phytoene + PPi
Compartment: plastid stroma
Catalyst: PSY, 15-cis-phytoene synthase activity
Where:
  phytoene = all-trans-phytoene

Reaction 9: delta-carotene->alpha-carotene
Reaction: delta-carotene -> alpha-carotene
Compartment: plastid stroma
Catalyst: LYC

Reaction 10: zeinoxanthin+NADPH+O2->lutein+NADP++H2O
Reaction: zeinoxanthin + O2 + NADPH -> lutein + H2O + NADP+
Compartment: plastid stroma
Catalyst: SIN_1004475

Members (7): LOC105172259, LYC, PSY, SIN_1004475, SIN_1013792, SIN_1023642, SIN_1025117

Pathway: Carotenoid biosynthesis
Plant Reactome R-SIN-1119449; GO: carotenoid biosynthetic process (GO:0016117)

Part of: Secondary metabolism